glucosinolate biosynthesis from dihomomethionine

Organism: Brassica rapa FPsc
Source: Brapa_FPscCyc table of 20180702 (computationally predicted pathway/genome database)

Steps:
1. L-dihomomethionine + 2 dioxygen + 2 reduced [NADPH-hemoprotein reductase] => (E)-5-(methylthio)pentanaldoxime + 3 H2O + CO2 + 2 oxidized [NADPH-hemoprotein reductase] (EC 1.14.14; RXNQT-4309)
   enzyme: CYP79F1 dihomomethionine monooxygenase, encoded by Brara.B03229, Brara.C01371, Brara.D02548, Brara.E00957, Brara.F01137
2. (E)-5-(methylthio)pentanaldoxime + dioxygen + a reduced [NADPH-hemoprotein reductase] => 1-aci-nitro-5-(methylsulfanyl)pentane + an oxidized [NADPH-hemoprotein reductase] + H2O (RXN-11415)
   enzyme: CYP83A1 5-methylthiopentanaldoxime monooxygenase, encoded by Brara.D00699, Brara.D02547
3. 1-aci-nitro-5-(methylsulfanyl)pentane + glutathione => (E)-1-(glutathion-S-yl)-N-hydroxy-ω-(methylsulfanyl)pentan-1-imine + H2O (RXN-11423; spontaneous)
4. (E)-1-(glutathion-S-yl)-N-hydroxy-ω-(methylsulfanyl)pentan-1-imine + H2O => (E)-1-(L-cysteinylglycin-S-yl)-N-hydroxy-ω-(methylsulfanyl)pentan-1-imine + L-glutamate (EC 3.4.19.16; RXN-11431)
   no enzyme is linked to this step in the database
5. (E)-1-(L-cysteinylglycin-S-yl)-N-hydroxy-ω-(methylsulfanyl)pentan-1-imine + H2O => 5-(methylthio)pentyl-thiohydroximate + L-seryl-glycine (EC 4.4.1; RXN-11439)
   enzyme: (E)-1-(glycylcystein-S-yl)-5-(methylthio)-pentylhydroximate C-S lyase, encoded by Brara.A00877, Brara.C02465, Brara.G00024, Brara.I01138, Brara.I04453, Brara.K00024, Brara.K00025
6. UDP-α-D-glucose + 5-(methylthio)pentyl-thiohydroximate => H+ + 4-(methylthio)butyldesulfoglucosinolate + UDP (EC 2.4.1.195; RXNQT-4324)
   enzyme: UDP-glucose:5-methylthiopentylhydroximate S-glucosyltransferase, encoded by Brara.I03192
7. 4-(methylthio)butyldesulfoglucosinolate + 3'-phosphoadenylyl-sulfate => adenosine 3',5'-bisphosphate + H+ + 4-(methylthio)butyl-glucosinolate (EC 2.8.2; RXNQT-4329)
   enzyme: 4-(methylthio)butyldesulfoglucosinolate sulfotransferase, encoded by Brara.A02502, Brara.B02107, Brara.F01334, Brara.G02189, Brara.G02289, Brara.G02290, Brara.G02291, Brara.G03205, Brara.G03206, Brara.G03208, Brara.I01215, Brara.I01530, Brara.I01531, Brara.I01651, Brara.I01652
8. 4-(methylthio)butyl-glucosinolate + dioxygen + NADPH + H+ => glucoraphanin + H2O + NADP+ (EC 1.14.13.237; RXNQT-4334)
   enzyme: 4-(methylthio)butylglucosinolate S-oxygenase, encoded by Brara.B00261, Brara.C04244, Brara.C04245, Brara.H02667, Brara.I01443, Brara.I01446, Brara.I05131, Brara.J02468
9. glucoraphanin + dioxygen => H+ + gluconapin + methanesulfonate (EC 1.14.11; RXNQT-4341)
   enzyme: 4-(methylsulfinyl)butyl glucosinolate dioxygenase, encoded by Brara.A03122, Brara.A03123, Brara.A03193, Brara.B02509, Brara.B02636, Brara.C02775, Brara.C02776, Brara.E02583, Brara.F00167, Brara.F00168, Brara.F00169, Brara.F01069, Brara.H00163, Brara.I00199, Brara.I00200, Brara.I00201
10. gluconapin + dioxygen + a reduced two electron carrier => ξ-progoitrin + H2O + an oxidized electron carrier (RXNQT-4343)
   enzyme: 3-butenylglucosinolate 2-hydroxylase, encoded by Brara.C01084, Brara.C01085, Brara.C01086, Brara.D01847, Brara.D01848, Brara.D01849, Brara.D01850, Brara.H03053, Brara.I01793, Brara.I04237, Brara.I05399, Brara.I05400, Brara.I05401, Brara.I05499, Brara.J00181, Brara.J00182, Brara.J00405, Brara.J00406, Brara.J00454, Brara.J00455, Brara.J00456, Brara.K01198, Brara.K01378
11. ξ-progoitrin + sinapoyl-CoA => 2-sinapoyloxy-3-butenylglucosinolate + coenzyme A (RXN-11450)
   no enzyme is linked to this step in the database
12. ξ-progoitrin + benzoyl-CoA => 2-benzoyloxy-3-butenylglucosinolate + coenzyme A (RXN-11448)
   no enzyme is linked to this step in the database
   follows step 10
13. glucoraphanin => 4-hydroxybutylglucosinolate (RXNQT-4340)
   no enzyme is linked to this step in the database
   follows step 8
14. 4-hydroxybutylglucosinolate + sinapoyl-CoA => 4-sinapoyloxybutylglucosinolate + coenzyme A (RXN-11449)
   no enzyme is linked to this step in the database
15. 4-hydroxybutylglucosinolate + benzoyl-CoA => 4-benzoyloxybutylglucosinolate + coenzyme A (RXN-11447)
   no enzyme is linked to this step in the database
   follows step 13

Genes (77): Brara.B03229, Brara.C01371, Brara.D02548, Brara.E00957, Brara.F01137, Brara.D00699, Brara.D02547, Brara.A00877, Brara.C02465, Brara.G00024, Brara.I01138, Brara.I04453, Brara.K00024, Brara.K00025, Brara.I03192, Brara.A02502, Brara.B02107, Brara.F01334, Brara.G02189, Brara.G02289, Brara.G02290, Brara.G02291, Brara.G03205, Brara.G03206, Brara.G03208, Brara.I01215, Brara.I01530, Brara.I01531, Brara.I01651, Brara.I01652, Brara.B00261, Brara.C04244, Brara.C04245, Brara.H02667, Brara.I01443, Brara.I01446, Brara.I05131, Brara.J02468, Brara.A03122, Brara.A03123, Brara.A03193, Brara.B02509, Brara.B02636, Brara.C02775, Brara.C02776, Brara.E02583, Brara.F00167, Brara.F00168, Brara.F00169, Brara.F01069, Brara.H00163, Brara.I00199, Brara.I00200, Brara.I00201, Brara.C01084, Brara.C01085, Brara.C01086, Brara.D01847, Brara.D01848, Brara.D01849, Brara.D01850, Brara.H03053, Brara.I01793, Brara.I04237, Brara.I05399, Brara.I05400, Brara.I05401, Brara.I05499, Brara.J00181, Brara.J00182, Brara.J00405, Brara.J00406, Brara.J00454, Brara.J00455, Brara.J00456, Brara.K01198, Brara.K01378

Identifier: PWYQT-4471
Synonyms: test
Pathway class: Glucosinolate Biosynthesis
Linked pathways: 6-(methylsulfanyl)-2-oxohexanoate -> aliphatic glucosinolate biosynthesis, side chain elongation cycle
Evidence in the reference record: experimental
References: PMID 19483696, 20303821, 18799661

Summary (from the reference record of this pathway):
Glucosinolates are nitrogen and sulfur containing secondary metabolites found mainly in the order Capparales, which includes crop plants such as oilseed rape, and the model plant Arabidopsis of the Brassicaceae family. Glucosinolates play an important role in plant defense. They also give the typical sharp taste and odor to many members of the Brassicaceae family such as mustard. Glucosinolates are derived from amino acids including methionine, phenylalanine and tyrosine, or tryptophan and are grouped into aliphatic, aromatic, and indolic glucosinolates, respectively. Most of our knowledge on glucosinolate metabolism came from studies in Arabidopsis. Arabidopsis accumulates over 30 different glucosinolates, of which the majority are aliphatic glucosinolates derived from chain elongated methionine (range from homomethionine to hexahomomethionine) (compare aliphatic glucosinolate biosynthesis, side chain elongation cycle). The profile of these glucosinolates varies a lot among Arabidopsis ecotypes, a result of allelic variation of the genes involved in glucosinolate biosynthesis. The conversion of aldoxime to thiohydroximate in glucosinolate biosynthesis involves the incorporation of reduced sulfur. Cysteine was previously suggested to be the sulfur-donor. Recent evidence indicates, however, glutathione is more likely to be the sulfur-donating molecule [PMID 19483696].
